A KEGG organism pathway
Organism: Mycobacterium burgundiense (Prokaryotes > Bacteria > Actinomycetota > Mycolicibacterium)
Genes are placed on KEGG's reference pathway by orthology. The organism may not use every step.
Only part of this genome's gene assignments is listed here.

Genes
- MU0053_002073: ArsA family ATPase [K01551; EC 7.3.2.7, 7.3.-.-]
- ffs (MU0053_000217): signal recognition particle 4.5S RNA [K01983]
- secA2 (MU0053_002332): (GenBank) accessory Sec system translocase SecA2 [K03070; EC 7.4.2.8]
- secA (MU0053_003548): (GenBank) preprotein translocase subunit SecA [K03070; EC 7.4.2.8]
- secE (MU0053_003875): preprotein translocase subunit SecE [K03073]
- secF (MU0053_002856): preprotein translocase subunit SecF [K03074]
- secG (MU0053_002731): preprotein translocase subunit SecG [K03075]
- secY (MU0053_003787): preprotein translocase subunit SecY [K03076]
- lepB (MU0053_003209): (GenBank) signal peptidase I [K03100; EC 3.4.21.89]
- MU0053_004372: S26 family signal peptidase [K03100; EC 3.4.21.89]
- lspA (MU0053_002656): (GenBank) signal peptidase II [K03101; EC 3.4.23.36]
- ffh (MU0053_003220): (GenBank) signal recognition particle protein [K03106; EC 3.6.5.4]
- ftsY (MU0053_003224): fused signal recognition particle receptor [K03110]
- tatA (MU0053_002581): sec-independent protein translocase protein TatA [K03116]
- tatB (MU0053_001158): sec-independent protein translocase protein TatB [K03117]
- tatC (MU0053_002580): sec-independent protein translocase protein TatC [K03118]
- yajC (MU0053_002858): preprotein translocase subunit YajC [K03210]
- yidC (MU0053_005181): YidC/Oxa1 family membrane protein insertase [K03217]

This pathway is Protein export - Mycobacterium burgundiense.
KEGG pathway mbug03060
Class: Genetic Information Processing > Folding, sorting and degradation
